# Ribosome - Cylindrospermopsis raciborskii
KEGG pathway crk03010
Organism: Cylindrospermopsis raciborskii (Prokaryotes > Bacteria > Cyanobacteriota > Cylindrospermopsis)
Derived from the reference map by orthology, which does not show that the pathway is active here.
Class: Genetic Information Processing > Translation

Genes:
- L3I90_01590: S1 RNA-binding domain-containing protein [K02945]
- L3I90_06920: 30S ribosomal protein S1 [K02945]
- rpsB (L3I90_06460): 30S ribosomal protein S2 [K02967]
- rpsC (L3I90_02575): 30S ribosomal protein S3 [K02982]
- rpsD (L3I90_00520): 30S ribosomal protein S4 [K02986]
- rpsE (L3I90_02625): 30S ribosomal protein S5 [K02988]
- rpsF (L3I90_06415): 30S ribosomal protein S6 [K02990]
- rpsG (L3I90_16440): 30S ribosomal protein S7 [K02992]
- rpsH (L3I90_02610): 30S ribosomal protein S8 [K02994]
- rpsI (L3I90_02685): 30S ribosomal protein S9 [K02996]
- rpsJ (L3I90_16455): 30S ribosomal protein S10 [K02946]
- rpsK (L3I90_02660): 30S ribosomal protein S11 [K02948]
- rpsL (L3I90_16435): 30S ribosomal protein S12 [K02950]
- rpsM (L3I90_02655): 30S ribosomal protein S13 [K02952]
- rpsN (L3I90_14905): 30S ribosomal protein S14 [K02954]
- rpsO (L3I90_01755): 30S ribosomal protein S15 [K02956]
- rpsP (L3I90_02805): 30S ribosomal protein S16 [K02959]
- rpsQ (L3I90_02590): 30S ribosomal protein S17 [K02961]
- rpsR (L3I90_09540): 30S ribosomal protein S18 [K02963]
- rpsS (L3I90_02565): 30S ribosomal protein S19 [K02965]
- rpsT (L3I90_10245): 30S ribosomal protein S20 [K02968]
- rpsU (L3I90_11275): 30S ribosomal protein S21 [K02970]
- rpsU (L3I90_11300): 30S ribosomal protein S21 [K02970]
- rplA (L3I90_13555): 50S ribosomal protein L1 [K02863]
- rplB (L3I90_02560): 50S ribosomal protein L2 [K02886]
- rplC (L3I90_02545): 50S ribosomal protein L3 [K02906]
- rplD (L3I90_02550): 50S ribosomal protein L4 [K02926]
- rplE (L3I90_02605): 50S ribosomal protein L5 [K02931]
- rplF (L3I90_02615): 50S ribosomal protein L6 [K02933]
- rplL (L3I90_13545): 50S ribosomal protein L7/L12 [K02935]
- rplI (L3I90_01125): 50S ribosomal protein L9 [K02939]
- rplJ (L3I90_13550): 50S ribosomal protein L10 [K02864]
- rplK (L3I90_13560): 50S ribosomal protein L11 [K02867]
- rplM (L3I90_02680): 50S ribosomal protein L13 [K02871]
- rplN (L3I90_02595): 50S ribosomal protein L14 [K02874]
- rplO (L3I90_02630): 50S ribosomal protein L15 [K02876]
- rplP (L3I90_02580): 50S ribosomal protein L16 [K02878]
- rplQ (L3I90_02670): 50S ribosomal protein L17 [K02879]
- rplR (L3I90_02620): 50S ribosomal protein L18 [K02881]
- rplS (L3I90_13580): 50S ribosomal protein L19 [K02884]
- rplT (L3I90_07720): 50S ribosomal protein L20 [K02887]
- rplU (L3I90_07090): 50S ribosomal protein L21 [K02888]
- rplV (L3I90_02570): 50S ribosomal protein L22 [K02890]
- L3I90_02555: 50S ribosomal protein L23 [K02892]
- rplX (L3I90_02600): 50S ribosomal protein L24 [K02895]
- rplY (L3I90_04005): 50S ribosomal protein L25 [K02897]
- rpmA (L3I90_07095): 50S ribosomal protein L27 [K02899]
- rpmB (L3I90_09230): 50S ribosomal protein L28 [K02902]
- rpmC (L3I90_02585): 50S ribosomal protein L29 [K02904]
- rpmE (L3I90_02690): 50S ribosomal protein L31 [K02909]
- rpmF (L3I90_03380): 50S ribosomal protein L32 [K02911]
- rpmG (L3I90_09545): 50S ribosomal protein L33 [K02913]
- rpmH (L3I90_02935): 50S ribosomal protein L34 [K02914]
- rpmI (L3I90_07715): 50S ribosomal protein L35 [K02916]
- rpmJ (L3I90_02650): 50S ribosomal protein L36 [K02919]
- L3I90_13875: 16S ribosomal RNA [K01977]
- L3I90_16840: 16S ribosomal RNA [K01977]
- L3I90_13890: 23S ribosomal RNA [K01980]
